Purine metabolism - Pseudomonas viridiflava
KEGG pathway pvd00230
Organism: Pseudomonas viridiflava (Prokaryotes > Bacteria > other Gammaproteobacteria > Pseudomonas)
Derived from the reference map by orthology, which does not show that the pathway is active here.
Only part of this genome's gene assignments is listed here.
Class: Metabolism > Nucleotide metabolism

De novo purine biosynthesis, PRPP + glutamine => IMP (module M00048, complete in this genome):
(1) 5-Phospho-alpha-D-ribose 1-diphosphate + L-Glutamine => 5-Phosphoribosylamine. 5-Phosphoribosylamine + Diphosphate + L-Glutamate <=> L-Glutamine + 5-Phospho-alpha-D-ribose 1-diphosphate + H2O (R01072, EC 2.4.2.14). Catalysed by amidophosphoribosyltransferase: purF (CFBP1590__3791).
(2) 5-Phosphoribosylamine => 5'-Phosphoribosylglycinamide. ATP + 5-Phosphoribosylamine + Glycine <=> ADP + Orthophosphate + 5'-Phosphoribosylglycinamide (R04144, EC 6.3.4.13). Catalysed by phosphoribosylamine---glycine ligase: purD (CFBP1590_0863).
(3) 5'-Phosphoribosylglycinamide => 5'-Phosphoribosyl-N-formylglycinamide. 10-Formyltetrahydrofolate + 5'-Phosphoribosylglycinamide <=> Tetrahydrofolate + 5'-Phosphoribosyl-N-formylglycinamide (R04325, EC 2.1.2.2). Catalysed by phosphoribosylglycinamide formyltransferase 1: purN (CFBP1590__1574). Alternatively: Formate + ATP + 5'-Phosphoribosylglycinamide <=> ADP + Orthophosphate + 5'-Phosphoribosyl-N-formylglycinamide (R06974, EC 6.3.1.21). Catalysed by phosphoribosylglycinamide formyltransferase 2: purT (CFBP1590__4116).
(4) 5'-Phosphoribosyl-N-formylglycinamide => 2-(Formamido)-N1-(5'-phosphoribosyl)acetamidine. ATP + 5'-Phosphoribosyl-N-formylglycinamide + L-Glutamine + H2O <=> ADP + Orthophosphate + 2-(Formamido)-N1-(5'-phosphoribosyl)acetamidine + L-Glutamate (R04463, EC 6.3.5.3). Catalysed by phosphoribosylformylglycinamidine synthase: purL (CFBP1590__4124).
(5) 2-(Formamido)-N1-(5'-phosphoribosyl)acetamidine => Aminoimidazole ribotide. ATP + 2-(Formamido)-N1-(5'-phosphoribosyl)acetamidine <=> ADP + Orthophosphate + Aminoimidazole ribotide (R04208, EC 6.3.3.1). Catalysed by phosphoribosylformylglycinamidine cyclo-ligase: purM (CFBP1590__1575).
(6) Aminoimidazole ribotide => 5-Carboxyamino-1-(5-phospho-D-ribosyl)imidazole. ATP + Aminoimidazole ribotide + HCO3- <=> ADP + Orthophosphate + 5-Carboxyamino-1-(5-phospho-D-ribosyl)imidazole (R07404, EC 6.3.4.18). Catalysed by 5-(carboxyamino)imidazole ribonucleotide synthase: purK (CFBP1590__5363).
(7) 5-Carboxyamino-1-(5-phospho-D-ribosyl)imidazole <=> 1-(5-Phospho-D-ribosyl)-5-amino-4-imidazolecarboxylate (R07405, EC 5.4.99.18). Catalysed by 5-(carboxyamino)imidazole ribonucleotide mutase: purE (CFBP1590__5364).
(8) 1-(5-Phospho-D-ribosyl)-5-amino-4-imidazolecarboxylate <=> 1-(5'-Phosphoribosyl)-5-amino-4-(N-succinocarboxamide)-imidazole. ATP + 1-(5-Phospho-D-ribosyl)-5-amino-4-imidazolecarboxylate + L-Aspartate <=> ADP + Orthophosphate + 1-(5'-Phosphoribosyl)-5-amino-4-(N-succinocarboxamide)-imidazole (R04591, EC 6.3.2.6). Catalysed by phosphoribosylaminoimidazole-succinocarboxamide synthase: purC (CFBP1590__3950).
(9) 1-(5'-Phosphoribosyl)-5-amino-4-(N-succinocarboxamide)-imidazole <=> 1-(5'-Phosphoribosyl)-5-amino-4-imidazolecarboxamide. 1-(5'-Phosphoribosyl)-5-amino-4-(N-succinocarboxamide)-imidazole <=> Fumarate + 1-(5'-Phosphoribosyl)-5-amino-4-imidazolecarboxamide (R04559, EC 4.3.2.2). Catalysed by adenylosuccinate lyase: purB (CFBP1590__3287).
(10) 1-(5'-Phosphoribosyl)-5-amino-4-imidazolecarboxamide => 1-(5'-Phosphoribosyl)-5-formamido-4-imidazolecarboxamide. 10-Formyltetrahydrofolate + 1-(5'-Phosphoribosyl)-5-amino-4-imidazolecarboxamide <=> Tetrahydrofolate + 1-(5'-Phosphoribosyl)-5-formamido-4-imidazolecarboxamide (R04560, EC 2.1.2.3). Catalysed by phosphoribosylaminoimidazolecarboxamide formyltransferase / IMP cyclohydrolase: purH (CFBP1590_0864).
(11) 1-(5'-Phosphoribosyl)-5-formamido-4-imidazolecarboxamide <=> IMP. IMP + H2O <=> 1-(5'-Phosphoribosyl)-5-formamido-4-imidazolecarboxamide (R01127, EC 3.5.4.10). Catalysed by phosphoribosylaminoimidazolecarboxamide formyltransferase / IMP cyclohydrolase: purH.

Purine degradation, xanthine => urea (module M00546, complete in this genome):
(1) Xanthine => Urate. Xanthine + NAD+ + H2O <=> Urate + NADH + H+ (R02103, EC 1.17.1.4). Catalysed by xanthine dehydrogenase YagR molybdenum-binding subunit: CFBP1590_0978, CFBP1590__2518, yagR (CFBP1590__3677); xanthine dehydrogenase YagS FAD-binding subunit: yagS (CFBP1590_0977), yagS (CFBP1590__2517), yagS (CFBP1590__3676); xanthine dehydrogenase small subunit: CFBP1590__3547; xanthine dehydrogenase large subunit: XDH (CFBP1590__3548); xanthine dehydrogenase YagT iron-sulfur-binding subunit: yagT (CFBP1590_0976), CFBP1590__2516, yagT (CFBP1590__3675).
(2) Urate => 5-Hydroxyisourate. Urate + NADH + H+ + Oxygen <=> 5-Hydroxyisourate + NAD+ + H2O (R09514, EC 1.14.13.113). Catalysed by FAD-dependent urate hydroxylase: CFBP1590__2680.
(3) 5-Hydroxyisourate => 5-Hydroxy-2-oxo-4-ureido-2,5-dihydro-1H-imidazole-5-carboxylate. 5-Hydroxyisourate + H2O <=> 5-Hydroxy-2-oxo-4-ureido-2,5-dihydro-1H-imidazole-5-carboxylate (R06601, EC 3.5.2.17). Catalysed by 5-hydroxyisourate hydrolase: CFBP1590__3573.
(4) 5-Hydroxy-2-oxo-4-ureido-2,5-dihydro-1H-imidazole-5-carboxylate => (S)-Allantoin. 5-Hydroxy-2-oxo-4-ureido-2,5-dihydro-1H-imidazole-5-carboxylate <=> (S)-Allantoin + CO2 (R06604, EC 4.1.1.97). Catalysed by 2-oxo-4-hydroxy-4-carboxy-5-ureidoimidazoline decarboxylase: CFBP1590__3575.
(5) (S)-Allantoin <=> Allantoate. (S)-Allantoin + H2O <=> Allantoate (R02425, EC 3.5.2.5). Catalysed by allantoinase: cda1 (CFBP1590__3574).
(6) Allantoate <=> Urea. Allantoate + H2O <=> (S)-Ureidoglycolate + Urea (R02422, EC 3.5.3.4). Catalysed by allantoicase: alc (CFBP1590__3576).

Adenine ribonucleotide degradation, AMP => Urate (module M00958, complete in this genome):
(1) AMP => IMP. Reaction R00181.
(2) IMP => Inosine. IMP + H2O <=> Inosine + Orthophosphate (R01126, EC 3.1.3.5, 3.1.3.-). Catalysed by 5'-nucleotidase: NT5C1A (CFBP1590__2125); 5'/3'-nucleotidase: surE1 (CFBP1590__2329), surE (CFBP1590__4017); GMP/IMP 5'-nucleotidase: CFBP1590__5245.
(3) From the substrate of step 1: AMP => Adenosine. AMP + H2O <=> Adenosine + Orthophosphate (R00183, EC 3.1.3.5). Catalysed by 5'-nucleotidase: NT5C1A; 5'/3'-nucleotidase: surE1, surE.
(4) Adenosine => Inosine. Adenosine + H2O <=> Inosine + Ammonia (R01560, EC 3.5.4.4). Catalysed by purine-nucleoside/S-methyl-5'-thioadenosine phosphorylase / adenosine deaminase: CFBP1590__1033.
(5) Inosine <=> Hypoxanthine. Inosine + Orthophosphate <=> Hypoxanthine + alpha-D-Ribose 1-phosphate (R01863, EC 2.4.2.1). Catalysed by purine-nucleoside/S-methyl-5'-thioadenosine phosphorylase / adenosine deaminase: CFBP1590__1033; purine/pyrimidine-nucleoside phosphorylase: CFBP1590__1889.
(6) Hypoxanthine => Xanthine. Hypoxanthine + NAD+ + H2O <=> Xanthine + NADH + H+ (R01768, EC 1.17.1.4). Catalysed by xanthine dehydrogenase YagR molybdenum-binding subunit: CFBP1590_0978, CFBP1590__2518, yagR; xanthine dehydrogenase YagS FAD-binding subunit: yagS; xanthine dehydrogenase small subunit: CFBP1590__3547; xanthine dehydrogenase large subunit: XDH; xanthine dehydrogenase YagT iron-sulfur-binding subunit: yagT, CFBP1590__2516.
(7) Xanthine => Urate. Reaction R02103 (CFBP1590_0978, CFBP1590__2518, yagR, yagS, CFBP1590__3547, XDH, yagT, CFBP1590__2516), as in step 1 of module M00546.

Guanine ribonucleotide biosynthesis, IMP => GDP,GTP (module M00050, complete in this genome):
(1) IMP => Xanthosine 5'-phosphate. IMP + NAD+ + H2O <=> Xanthosine 5'-phosphate + NADH + H+ (R01130, EC 1.1.1.205). Catalysed by IMP dehydrogenase: guaB (CFBP1590__4133).
(2) Xanthosine 5'-phosphate => GMP. ATP + Xanthosine 5'-phosphate + Ammonia <=> AMP + Diphosphate + GMP (R01230, EC 6.3.5.2). Catalysed by GMP synthase (glutamine-hydrolysing): guaA (CFBP1590__4132). Alternatively: ATP + Xanthosine 5'-phosphate + L-Glutamine + H2O <=> AMP + Diphosphate + GMP + L-Glutamate (R01231, EC 6.3.5.2). Catalysed by GMP synthase (glutamine-hydrolysing): guaA.
(3) GMP <=> GDP. ATP + GMP <=> ADP + GDP (R00332, EC 2.7.4.8). Catalysed by guanylate kinase: gmk (CFBP1590_0188).
(4) GDP <=> GTP. ATP + GDP <=> ADP + GTP (R00330, EC 2.7.4.6). Catalysed by nucleoside-diphosphate kinase: ndk (CFBP1590__4152).

Adenine ribonucleotide biosynthesis, IMP => ADP,ATP (module M00049, complete in this genome):
(1) IMP => N6-(1,2-Dicarboxyethyl)-AMP. GTP + IMP + L-Aspartate <=> GDP + Orthophosphate + N6-(1,2-Dicarboxyethyl)-AMP (R01135, EC 6.3.4.4). Catalysed by adenylosuccinate synthase: purA (CFBP1590__4759).
(2) N6-(1,2-Dicarboxyethyl)-AMP => AMP. N6-(1,2-Dicarboxyethyl)-AMP <=> Fumarate + AMP (R01083, EC 4.3.2.2). Catalysed by adenylosuccinate lyase: purB.
(3) AMP <=> ADP. ATP + AMP <=> 2 ADP (R00127, EC 2.7.4.3). Catalysed by adenylate kinase: adk (CFBP1590__4072).
(4) ADP <=> ATP. ATP + NDP <=> ADP + Nucleoside triphosphate (R00331, EC 2.7.4.6). Catalysed by nucleoside-diphosphate kinase: ndk.

Deoxyribonucleotide biosynthesis, ADP/GDP/CDP/UDP => dATP/dGTP/dCTP/dUTP (module M00053, complete in this genome):
(1) ADP => dADP. dADP + Thioredoxin disulfide + H2O <=> Thioredoxin + ADP (R02017, EC 1.17.4.1). Catalysed by ribonucleoside-diphosphate reductase alpha chain: nrdA (CFBP1590__1544); ribonucleoside-diphosphate reductase beta chain: nrdB (CFBP1590__1543).
(2) dADP <=> dATP. ATP + dADP <=> ADP + dATP (R01137, EC 2.7.4.6). Catalysed by nucleoside-diphosphate kinase: ndk.
(3) New starting compound: GDP => dGDP. dGDP + Thioredoxin disulfide + H2O <=> GDP + Thioredoxin (R02019, EC 1.17.4.1). Catalysed by ribonucleoside-diphosphate reductase alpha chain: nrdA; ribonucleoside-diphosphate reductase beta chain: nrdB.
(4) dGDP <=> dGTP. ATP + dGDP <=> ADP + dGTP (R01857, EC 2.7.4.6). Catalysed by nucleoside-diphosphate kinase: ndk.
(5) New starting compound: CDP => dCDP. dCDP + Thioredoxin disulfide + H2O <=> Thioredoxin + CDP (R02024, EC 1.17.4.1). Catalysed by ribonucleoside-diphosphate reductase alpha chain: nrdA; ribonucleoside-diphosphate reductase beta chain: nrdB.
(6) dCDP => dCTP. ATP + dCDP <=> ADP + dCTP (R02326, EC 2.7.4.6). Catalysed by nucleoside-diphosphate kinase: ndk.
(7) New starting compound: UDP => dUDP. dUDP + Thioredoxin disulfide + H2O <=> Thioredoxin + UDP (R02018, EC 1.17.4.1). Catalysed by ribonucleoside-diphosphate reductase alpha chain: nrdA; ribonucleoside-diphosphate reductase beta chain: nrdB.
(8) dUDP => dUTP. ATP + dUDP <=> ADP + dUTP (R02331, EC 2.7.4.6). Catalysed by nucleoside-diphosphate kinase: ndk.

Guanine ribonucleotide degradation, GMP => Urate (module M00959, complete in this genome):
(1) GMP => Guanosine. GMP + H2O <=> Guanosine + Orthophosphate (R01227, EC 3.1.3.5, 3.1.3.-). Catalysed by 5'-nucleotidase: NT5C1A; 5'/3'-nucleotidase: surE1, surE; GMP/IMP 5'-nucleotidase: CFBP1590__5245.
(2) Guanosine <=> Guanine. Guanosine + Orthophosphate <=> Guanine + alpha-D-Ribose 1-phosphate (R02147, EC 2.4.2.1). Catalysed by purine-nucleoside/S-methyl-5'-thioadenosine phosphorylase / adenosine deaminase: CFBP1590__1033; purine/pyrimidine-nucleoside phosphorylase: CFBP1590__1889.
(3) Guanine => Xanthine. Guanine + H2O <=> Xanthine + Ammonia (R01676, EC 3.5.4.3). Catalysed by guanine deaminase: guaD (CFBP1590__3550).
(4) Xanthine => Urate. Reaction R02103 (CFBP1590_0978, CFBP1590__2518, yagR, yagS, CFBP1590__3547, XDH, yagT, CFBP1590__2516), as in step 1 of module M00546.

Further reactions:
D-Ribose 5-phosphate => 5-Phospho-alpha-D-ribose 1-diphosphate. ATP + D-Ribose 5-phosphate <=> AMP + 5-Phospho-alpha-D-ribose 1-diphosphate (R01049, EC 2.7.6.1). Catalysed by ribose-phosphate pyrophosphokinase: prs (CFBP1590__4413).
1-(5'-Phosphoribosyl)-5-amino-4-imidazolecarboxamide <=> 5-Amino-4-imidazolecarboxyamide. 1-(5'-Phosphoribosyl)-5-amino-4-imidazolecarboxamide + Diphosphate <=> 5-Amino-4-imidazolecarboxyamide + 5-Phospho-alpha-D-ribose 1-diphosphate (R04378, EC 2.4.2.7). Catalysed by adenine phosphoribosyltransferase: apt (CFBP1590__1859).
AMP => Adenine. AMP + H2O <=> Adenine + D-Ribose 5-phosphate (R00182, EC 3.2.2.4). Catalysed by AMP nucleosidase: amn (CFBP1590__4679); pyrimidine/purine-5'-nucleotide nucleosidase: ygdH (CFBP1590__1784).
Adenine => Hypoxanthine. Adenine + H2O <=> Hypoxanthine + Ammonia (R01244, EC 3.5.4.2). Catalysed by adenine deaminase: CFBP1590_0919.
Hypoxanthine => IMP. IMP + Diphosphate <=> Hypoxanthine + 5-Phospho-alpha-D-ribose 1-diphosphate (R01132, EC 2.4.2.8). Catalysed by hypoxanthine phosphoribosyltransferase: CFBP1590__4387.
dAMP <=> dADP. ATP + dAMP <=> ADP + dADP (R01547, EC 2.7.4.3). Catalysed by adenylate kinase: adk.
dAMP <=> Deoxyadenosine. dAMP + H2O <=> Deoxyadenosine + Orthophosphate (R02088, EC 3.1.3.5). Catalysed by 5'-nucleotidase: NT5C1A; 5'/3'-nucleotidase: surE1, surE.
AMP <=> Adenine. AMP + Diphosphate <=> Adenine + 5-Phospho-alpha-D-ribose 1-diphosphate (R00190, EC 2.4.2.7). Catalysed by adenine phosphoribosyltransferase: apt.
Adenosine <=> Adenine. Adenosine + Orthophosphate <=> Adenine + alpha-D-Ribose 1-phosphate (R01561, EC 2.4.2.1). Catalysed by purine-nucleoside/S-methyl-5'-thioadenosine phosphorylase / adenosine deaminase: CFBP1590__1033; purine/pyrimidine-nucleoside phosphorylase: CFBP1590__1889.
Xanthine => Xanthosine 5'-phosphate. Xanthosine 5'-phosphate + Diphosphate <=> Xanthine + 5-Phospho-alpha-D-ribose 1-diphosphate (R02142, EC 2.4.2.22, 2.4.2.8). Catalysed by hypoxanthine phosphoribosyltransferase: CFBP1590__4387; xanthine phosphoribosyltransferase: xpt (CFBP1590_0224).
Xanthosine 5'-phosphate => Xanthosine. Xanthosine 5'-phosphate + H2O <=> Xanthosine + Orthophosphate (R02719, EC 3.1.3.5). Catalysed by 5'-nucleotidase: NT5C1A; 5'/3'-nucleotidase: surE1, surE.
Xanthosine <=> Xanthine. Xanthosine + Orthophosphate <=> Xanthine + alpha-D-Ribose 1-phosphate (R02297, EC 2.4.2.1). Catalysed by purine/pyrimidine-nucleoside phosphorylase: CFBP1590__1889.
(S)-Allantoin <=> (R)(-)-Allantoin (R03925, EC 5.1.99.3). Catalysed by allantoin racemase: hyuE (CFBP1590__1744).
(S)-Ureidoglycolate <=> Urea + Glyoxylate. (S)-Ureidoglycolate <=> Glyoxylate + Urea (R00776, EC 4.3.2.3). Catalysed by ureidoglycolate lyase: allA (CFBP1590__3577).
Urea => HCO3- + Ammonia. Urea + 2 H2O <=> HCO3- + 2 Ammonia (R13420, EC 3.5.1.5). Catalysed by urease subunit alpha: ureC1 (CFBP1590__2236), ureC2 (CFBP1590__4714); urease subunit beta: ureB (CFBP1590__4713); urease subunit gamma: ureA (CFBP1590__4710); urease subunit gamma/beta: ureAB (CFBP1590__2237).
P1,P4-Bis(5'-adenosyl)tetraphosphate => ADP. P1,P4-Bis(5'-adenosyl)tetraphosphate + H2O <=> 2 ADP (R00125, EC 3.6.1.41). Catalysed by bis(5'-nucleosyl)-tetraphosphatase (symmetrical): apaH (CFBP1590_0657).
ATP => AMP. ATP + H2O <=> AMP + Diphosphate (R00087, EC 3.6.1.9). Catalysed by nucleoside triphosphate diphosphatase: mazG (CFBP1590__1570).
ATP => 3',5'-Cyclic AMP. ATP <=> 3',5'-Cyclic AMP + Diphosphate (R00089, EC 4.6.1.1). Catalysed by adenylate cyclase, class 1: CFBP1590_0256.
3',5'-Cyclic AMP => AMP. 3',5'-Cyclic AMP + H2O <=> AMP (R00191, EC 3.1.4.53). Catalysed by 3',5'-cyclic-AMP phosphodiesterase: CFBP1590_0561, cpdA (CFBP1590__4788).
Guanine => GMP. GMP + Diphosphate <=> Guanine + 5-Phospho-alpha-D-ribose 1-diphosphate (R01229, EC 2.4.2.22, 2.4.2.8). Catalysed by hypoxanthine phosphoribosyltransferase: CFBP1590__4387; xanthine phosphoribosyltransferase: xpt.
dGTP => dGMP. dGTP + H2O <=> dGMP + Diphosphate (R01855, EC 3.6.1.-). Catalysed by XTP/dITP diphosphohydrolase: CFBP1590__4881.
dGMP <=> Deoxyguanosine. dGMP + H2O <=> Deoxyguanosine + Orthophosphate (R01968, EC 3.1.3.5). Catalysed by 5'-nucleotidase: NT5C1A; 5'/3'-nucleotidase: surE1, surE.
dGMP <=> dGDP. ATP + dGMP <=> ADP + dGDP (R02090, EC 2.7.4.8). Catalysed by guanylate kinase: gmk.
N6-Succino-2-amino-2'-deoxyadenylate => dZMP. N6-Succino-2-amino-2'-deoxyadenylate <=> dZMP + Fumarate (R12851, EC 4.3.2.2). Catalysed by adenylosuccinate lyase: purB.
dZMP => dZDP. dZMP + ATP <=> dZDP + ADP (R12852, EC 2.7.4.8). Catalysed by guanylate kinase: gmk.
dZDP => dZTP. dZDP + ATP <=> dZTP + ADP (R12853, EC 2.7.4.6). Catalysed by nucleoside-diphosphate kinase: ndk.
dGTP => Deoxyguanosine. dGTP + H2O <=> Deoxyguanosine + Triphosphate (R01856, EC 3.1.5.1). Catalysed by dGTPase: dgt2 (CFBP1590__2164).
GTP => GMP. GTP + H2O <=> GMP + Diphosphate (R00426, EC 3.6.1.9). Catalysed by nucleoside triphosphate diphosphatase: mazG.
GTP => Guanosine 3'-diphosphate 5'-triphosphate. ATP + GTP <=> AMP + Guanosine 3'-diphosphate 5'-triphosphate (R00429, EC 2.7.6.5). Catalysed by GTP pyrophosphokinase: relA (CFBP1590__1569); GTP diphosphokinase / guanosine-3',5'-bis(diphosphate) 3'-diphosphatase: spoT (CFBP1590_0186).
Guanosine 3'-diphosphate 5'-triphosphate <=> Guanosine 3',5'-bis(diphosphate). Guanosine 3'-diphosphate 5'-triphosphate + H2O <=> Guanosine 3',5'-bis(diphosphate) + Orthophosphate (R03409, EC 3.6.1.11, 3.6.1.40). Catalysed by exopolyphosphatase / guanosine-5'-triphosphate,3'-diphosphate pyrophosphatase: ppx (CFBP1590_0284).
Guanosine 3',5'-bis(diphosphate) <=> GDP. Guanosine 3',5'-bis(diphosphate) + H2O <=> GDP + Diphosphate (R00336, EC 3.1.7.2). Catalysed by GTP diphosphokinase / guanosine-3',5'-bis(diphosphate) 3'-diphosphatase: spoT.
GTP => 3',5'-Cyclic GMP. GTP <=> 3',5'-Cyclic GMP + Diphosphate (R00434, EC 4.6.1.1). Catalysed by adenylate cyclase, class 1: CFBP1590_0256.
IDP <=> ITP. ATP + IDP <=> ADP + ITP (R00722, EC 2.7.4.6). Catalysed by nucleoside-diphosphate kinase: ndk.
ITP => IMP. ITP + H2O <=> IMP + Diphosphate (R00720, EC 3.6.1.66). Catalysed by XTP/dITP diphosphohydrolase: CFBP1590__4881; nucleoside triphosphate diphosphatase: mazG.
ADP-ribose => D-Ribose 5-phosphate. ADP-ribose + H2O <=> AMP + D-Ribose 5-phosphate (R01054, EC 3.6.1.13, 3.6.1.-). Catalysed by ADP-ribose diphosphatase: CFBP1590__3666, CFBP1590__4791; ADP compounds hydrolase: nudE (CFBP1590__5244).
alpha-D-Ribose 1-phosphate <=> D-Ribose 5-phosphate (R01057, EC 5.4.2.2). Catalysed by phosphoglucomutase: celB (CFBP1590__2927); phosphomannomutase / phosphoglucomutase: algC (CFBP1590_0196).
XTP => Xanthosine 5'-phosphate. XTP + H2O <=> Xanthosine 5'-phosphate + Diphosphate (R02720, EC 3.6.1.66). Catalysed by XTP/dITP diphosphohydrolase: CFBP1590__4881.
dIDP <=> dITP. ATP + dIDP <=> ADP + dITP (R03530, EC 2.7.4.6). Catalysed by nucleoside-diphosphate kinase: ndk.
dITP => 2'-Deoxyinosine 5'-phosphate. dITP + H2O <=> 2'-Deoxyinosine 5'-phosphate + Diphosphate (R03531, EC 3.6.1.66). Catalysed by XTP/dITP diphosphohydrolase: CFBP1590__4881.
3'-AMP => Adenosine. 3'-AMP + H2O <=> Adenosine + Orthophosphate (R01562, EC 3.1.3.6). Catalysed by 5'/3'-nucleotidase: surE1, surE.
Guanosine 3'-phosphate => Guanosine. Guanosine 3'-phosphate + H2O <=> Guanosine + Orthophosphate (R02148, EC 3.1.3.6). Catalysed by 5'/3'-nucleotidase: surE1, surE.
Sulfate => Adenylyl sulfate. ATP + Sulfate <=> Diphosphate + Adenylyl sulfate (R00529, EC 2.7.7.4). Catalysed by bifunctional enzyme CysN/CysC: cysNC (CFBP1590__1145); sulfate adenylyltransferase subunit 2: cysD (CFBP1590__1144).
Adenylyl sulfate => 3'-Phosphoadenylyl sulfate. ATP + Adenylyl sulfate <=> ADP + 3'-Phosphoadenylyl sulfate (R00509, EC 2.7.1.25). Catalysed by bifunctional enzyme CysN/CysC: cysNC.

Modules complete in this genome:
De novo purine biosynthesis, PRPP + glutamine => IMP (M00048)
Adenine ribonucleotide biosynthesis, IMP => ADP,ATP (M00049)
Guanine ribonucleotide biosynthesis, IMP => GDP,GTP (M00050)
Deoxyribonucleotide biosynthesis, ADP/GDP/CDP/UDP => dATP/dGTP/dCTP/dUTP (M00053)
PRPP biosynthesis, ribose-5P => PRPP (M00005)
Purine degradation, xanthine => urea (M00546)
Guanine ribonucleotide degradation, GMP => Urate (M00959)
Adenine ribonucleotide degradation, AMP => Urate (M00958)
